# Bacterial secretion system - Alicyclobacillus curvatus
KEGG pathway acur03070
Organism: Alicyclobacillus curvatus (Prokaryotes > Bacteria > Bacilli > Alicyclobacillus)
Derived from the reference map by orthology, which does not show that the pathway is active here.
Class: Environmental Information Processing > Membrane transport

Gram-negative bacteria secrete a wide range of proteins whose functions include biogenesis of organelles, such as pilli and flagella, nutrient acquisition, virulence, and efflux of drugs and other toxins. Six distinct secretion systems have been shown to mediate protein export through the inner and outer membranes of Gram-negative bacteria. These pathways are highly conserved throughout the Gram-negative bacterial species. In Gram-positive bacteria, secreted proteins are commonly translocated across the single membrane by the Sec pathway or the two-arginine (Tat) pathway.

Genes:
JZ785_05400: type II secretion system F family protein [K02455]
tadA (JZ785_05395): Flp pilus assembly complex ATPase component TadA [K02454; EC 7.4.2.8]
secD (JZ785_00545): protein translocase subunit SecD [K03072]
secD (JZ785_10865): protein translocase subunit SecD [K03072]
secE (JZ785_16745): preprotein translocase subunit SecE [K03073]
secG (JZ785_13850): preprotein translocase subunit SecG [K03075]
secY (JZ785_16570): preprotein translocase subunit SecY [K03076]
yajC (JZ785_00515): preprotein translocase subunit YajC [K03210]
JZ785_18560: membrane protein insertase YidC [K03217]
secA (JZ785_15460): preprotein translocase subunit SecA [K03070; EC 7.4.2.8]
ftsY (JZ785_08400): signal recognition particle-docking protein FtsY [K03110]
ffh (JZ785_08390): signal recognition particle protein [K03106; EC 3.6.5.4]
JZ785_04680: twin-arginine translocase TatA/TatE family subunit [K03116]
tatA (JZ785_23720): twin-arginine translocase TatA/TatE family subunit [K03116]
tatC (JZ785_04675): twin-arginine translocase subunit TatC [K03118]
tatC (JZ785_23725): twin-arginine translocase subunit TatC [K03118]
